Organism: Proteus columbae. Proteins placed by automatic annotation (unreviewed entries).

Member: phosphogluconate dehydratase (EC 4.2.1.12). Genes: edd (F1325_17300, A0A6I7DBC7)
  6-phospho-D-gluconate = 2-dehydro-3-deoxy-6-phospho-D-gluconate + H2O [RHEA:17277]

Pathway: Entner-Doudoroff pathway (carbohydrate metabolism) in Proteus columbae.
